Reactive oxygen species (ROS) homeostasis

Organism: Triticum timopheevii subsp. timopheevii
Source: Plant Reactome R-TTI-9607141

Inferred computationally, by protein orthology, from the curated rice pathway; names of forms and residue numbers follow that pathway's proteins.

Parent pathway: Detoxification; Root angle formation: elongation and curvature response
Sub-pathways:
- Generation of superoxide radicals
- Removal of superoxide radicals

Genes (sub-pathways included) (29): Tritim_EIv0.3_0077960, Tritim_EIv0.3_0162420, Tritim_EIv0.3_0212550, Tritim_EIv0.3_0286510, Tritim_EIv0.3_0302660, Tritim_EIv0.3_0348310, Tritim_EIv0.3_0419170, Tritim_EIv0.3_0438840, Tritim_EIv0.3_0520220, Tritim_EIv0.3_0622690, Tritim_EIv0.3_0736190, Tritim_EIv0.3_0871240, Tritim_EIv0.3_0935460, Tritim_EIv0.3_0937290, Tritim_EIv0.3_0963940, Tritim_EIv0.3_1058460, Tritim_EIv0.3_1059620, Tritim_EIv0.3_1085850, Tritim_EIv0.3_1126640, Tritim_EIv0.3_1388880, Tritim_EIv0.3_1388930, Tritim_EIv0.3_1388970, Tritim_EIv0.3_1389060, Tritim_EIv0.3_1427610, Tritim_EIv0.3_1434050, Tritim_EIv0.3_1522930, Tritim_EIv0.3_1523080, Tritim_EIv0.3_1566110, Tritim_EIv0.3_1572640
Oryza sativa Japonica Group genes: CPK13, CPK5, RBOHE, RBOHF